Valine, leucine and isoleucine degradation - Arsenophonus endosymbiont of Aphis craccivora
KEGG pathway aed00280
Organism: Arsenophonus endosymbiont of Aphis craccivora (Prokaryotes > Bacteria > Enterobacteria > Arsenophonus)
The steps and any description are KEGG's general ones. This genome's genes are matched to them by orthology.
Class: Metabolism > Amino acid metabolism

## Reactions
  Enzyme N6-(dihydrolipoyl)lysine => Enzyme N6-(lipoyl)lysine. Enzyme N6-(dihydrolipoyl)lysine + NAD+ <=> Enzyme N6-(lipoyl)lysine + NADH + H+ (R07618, EC 1.8.1.4). Catalysed by dihydrolipoyl dehydrogenase: lpdA (E3U36_05770).
  2-Methylbut-2-enoyl-CoA => (2S,3S)-3-Hydroxy-2-methylbutanoyl-CoA. (2S,3S)-3-Hydroxy-2-methylbutanoyl-CoA <=> 2-Methylbut-2-enoyl-CoA + H2O (R04204, EC 4.2.1.17). Catalysed by 3-hydroxyacyl-CoA dehydrogenase / enoyl-CoA hydratase / 3-hydroxybutyryl-CoA epimerase: fadJ (E3U36_08145).
  (2S,3S)-3-Hydroxy-2-methylbutanoyl-CoA <=> 2-Methylacetoacetyl-CoA. (2S,3S)-3-Hydroxy-2-methylbutanoyl-CoA + NAD+ <=> 2-Methylacetoacetyl-CoA + NADH + H+ (R04203, EC 1.1.1.35). Catalysed by 3-hydroxyacyl-CoA dehydrogenase / enoyl-CoA hydratase / 3-hydroxybutyryl-CoA epimerase: fadJ.
  2-Methylacetoacetyl-CoA => Propanoyl-CoA + Acetyl-CoA. Propanoyl-CoA + Acetyl-CoA <=> CoA + 2-Methylacetoacetyl-CoA (R00927, EC 2.3.1.16). Catalysed by acetyl-CoA acyltransferase: fadI (E3U36_08140).
  Acetyl-CoA <=> Acetoacetyl-CoA. 2 Acetyl-CoA <=> CoA + Acetoacetyl-CoA (R00238, EC 2.3.1.16). Catalysed by acetyl-CoA acyltransferase: fadI.
  2-Methylprop-2-enoyl-CoA => (S)-3-Hydroxyisobutyryl-CoA. 2-Methylprop-2-enoyl-CoA + H2O <=> (S)-3-Hydroxyisobutyryl-CoA (R04224, EC 4.2.1.17). Catalysed by 3-hydroxyacyl-CoA dehydrogenase / enoyl-CoA hydratase / 3-hydroxybutyryl-CoA epimerase: fadJ.
  3-Methylcrotonyl-CoA <=> 3-Hydroxyisovaleryl-CoA. 3-Hydroxyisovaleryl-CoA <=> 3-Methylcrotonyl-CoA + H2O (R04137, EC 4.2.1.17). Catalysed by 3-hydroxyacyl-CoA dehydrogenase / enoyl-CoA hydratase / 3-hydroxybutyryl-CoA epimerase: fadJ.

## Compounds on the reference map, across all species
Acetyl-CoA; Thiamin diphosphate; Succinyl-CoA; Propanoyl-CoA; L-Leucine; 3-Methyl-2-oxobutanoic acid; Acetoacetate; L-Valine; 4-Methyl-2-oxopentanoate; Acetoacetyl-CoA; 2-Methyl-3-oxopropanoate; (S)-3-Hydroxy-3-methylglutaryl-CoA; L-Isoleucine; 2-Methylpropanoyl-CoA; (S)-3-Methyl-2-oxopentanoic acid; (S)-Methylmalonyl-CoA; (R)-3-Amino-2-methylpropanoate; (R)-Methylmalonyl-CoA; Methylmalonate; 3-Methylbutanoyl-CoA; 3-Methylcrotonyl-CoA; 3-Methylglutaconyl-CoA; L-3-Aminoisobutanoate; 2-Methylacetoacetyl-CoA; 2-Methylbut-2-enoyl-CoA; 2-Methylprop-2-enoyl-CoA; (2S,3S)-3-Hydroxy-2-methylbutanoyl-CoA; Branched chain fatty acid; 3-Hydroxyisovaleryl-CoA; (S)-3-Hydroxyisobutyryl-CoA; (S)-3-Hydroxyisobutyrate; (S)-Methylmalonate semialdehyde; Enzyme N6-(lipoyl)lysine; Enzyme N6-(dihydrolipoyl)lysine; 3-Methyl-1-hydroxybutyl-ThPP; [Dihydrolipoyllysine-residue (2-methylpropanoyl)transferase] S-(3-methylbutanoyl)dihydrolipoyllysine; 2-Methyl-1-hydroxypropyl-ThPP; [Dihydrolipoyllysine-residue (2-methylpropanoyl)transferase] S-(2-methylpropanoyl)dihydrolipoyllysine; 2-Methyl-1-hydroxybutyl-ThPP; [Dihydrolipoyllysine-residue (2-methylpropanoyl)transferase] S-(2-methylbutanoyl)dihydrolipoyllysine; (S)-2-Methylbutanoyl-CoA; 3-Hydroxyisovalerate

## Related pathways
  Citrate cycle (TCA cycle); Pyrimidine metabolism; Valine, leucine and isoleucine biosynthesis; Propanoate metabolism; Terpenoid backbone biosynthesis
